Pathway: Sulfoquinovose metabolism - Sphingomonas panacis
KEGG pathway span00566
Organism: Sphingomonas panacis (Prokaryotes > Bacteria > Alphaproteobacteria > Sphingomonas)
Genes are placed on KEGG's reference pathway by orthology. The organism may not use every step.

[Reactions]
(2R)-3-Sulfolactate <=> 3-Sulfopyruvate. (2R)-3-Sulfolactate + NAD+ <=> 3-Sulfopyruvate + NADH + H+ (R07136, EC 1.1.1.37). Catalysed by malate dehydrogenase: AWL63_01975.
